L-methionine biosynthesis via salvage pathway in Aspergillus pseudonomiae

Class: Amino-acid biosynthesis. Proteins placed by automatic annotation (unreviewed entries).

Sub-pathway: S-methyl-5-thio-alpha-D-ribose 1-phosphate from S-methyl-5'-thioadenosine (phosphorylase route)
Step 1 of 1: S-methyl-5'-thioadenosine phosphorylase (EC 2.4.2.28). Genes: BDV37DRAFT_270932 (A0A5N7DFM3)
  S-methyl-5'-thioadenosine + phosphate = 5-(methylsulfanyl)-alpha-D-ribose 1-phosphate + adenine [RHEA:11852]

Sub-pathway: L-methionine from S-methyl-5-thio-alpha-D-ribose 1-phosphate
Step 1 of 6: S-methyl-5-thioribose-1-phosphate isomerase (EC 5.3.1.23). Genes: MRI1 (BDV37DRAFT_267148, A0A5N6HU56)
  5-(methylsulfanyl)-alpha-D-ribose 1-phosphate = 5-(methylsulfanyl)-D-ribulose 1-phosphate [RHEA:19989]
Step 2 of 6: methylthioribulose 1-phosphate dehydratase (EC 4.2.1.109). Genes: MDE1 (BDV37DRAFT_238899, A0A5N6HZY8)
  5-(methylsulfanyl)-D-ribulose 1-phosphate = 5-methylsulfanyl-2,3-dioxopentyl phosphate + H2O [RHEA:15549]
Step 5 of 6: acireductone dioxygenase (Ni(2+)-requiring) (EC 1.13.11.53); acireductone dioxygenase (Fe(2+)-requiring) (EC 1.13.11.54). Genes: ADI1 (BDV37DRAFT_263610, A0A5N6HJW7)
  1,2-dihydroxy-5-(methylsulfanyl)pent-1-en-3-one + O2 = 3-(methylsulfanyl)propanoate + CO + formate + 2 H(+) [RHEA:14161]
  1,2-dihydroxy-5-(methylsulfanyl)pent-1-en-3-one + O2 = 4-methylsulfanyl-2-oxobutanoate + formate + 2 H(+) [RHEA:24504]
